Clusters of the STRING functional association network
Organism: Escherichia coli O157:H7 str. EDL933

Mixed, incl. Peptidoglycan L,D-transpeptidase activity, and Sugar transport-related sRNA regulator N-term: yabN, ykfE, yafK, ybiS, ybiT, ycbB, ycbK, ycjF, ycjX, ydhA, ynhG, erfK, alaC, pldB, yigL, yigM
Peptidoglycan L,D-transpeptidase activity: yafK, ycbB, ycbK, ynhG, erfK
Mixed, incl. Sugar transport-related sRNA regulator N-term, and Sugar-phosphatase activity: yabN, ykfE, ydhA, alaC, pldB, yigL, yigM
Mixed, incl. cAMP, and Cyclase activity: fruL, fruR, yadS, dgt, yaeG, ycbZ, chaB, purR, icc, yhfA, crp, cyaA, cytR
Mixed, incl. cAMP, and Cyclase activity: fruL, fruR, icc, crp, cyaA, cytR
Mixed, incl. Purine nucleotide catabolic process, and Purine biosynthesis: yadS, dgt, yaeG, chaB, purR
Mixed, incl. Nucleotide metabolism, and Prokaryotic N-terminal methylation motif: hofC, hofB, ppdD, ybaV, ycaI, yceF, ppdB, ppdA, yggR, yggS, yggT, yggU, yggV, yggW, tldD, yhdP, cafA, yhdE, smf, hopD, hofQ, yrfA, yrfB, yrfC, yrfD, yhgF, yhgH, radC, yifB, pmbA, yjjX
Mixed, incl. Prokaryotic N-terminal methylation motif, and Horizontal gene transfer: hofC, hofB, ppdD, ybaV, ycaI, ppdB, ppdA, smf, hopD, hofQ, yrfA, yrfB, yrfC, yrfD, yhgH, yifB
Mixed, incl. Prokaryotic N-terminal methylation motif, and Horizontal gene transfer: hofC, hofB, ppdD, ybaV, ycaI, ppdB, ppdA, smf, hopD, yhgH, yifB
Prokaryotic N-terminal methylation motif, and Secretion by cell: hofC, hofB, ppdD, ppdB, ppdA
Horizontal gene transfer, and Subunit ChlI of Mg-chelatase: ybaV, ycaI, smf, yhgH, yifB
Mixed, incl. Bacterial type II and III secretion system protein: hofQ, yrfA, yrfB, yrfC, yrfD
Mixed, incl. Nucleotide metabolism, and HemN C-terminal domain: yggR, yggS, yggT, yggU, yggV, yggW, tldD, yhdP, cafA, yhdE, pmbA, yjjX
Mixed, incl. Nucleotide metabolism, and Ribonuclease E/G family: tldD, yhdP, cafA, yhdE, pmbA, yjjX
Mixed, incl. HemN C-terminal domain, and Purine nucleoside triphosphate catabolic process: yggS, yggT, yggU, yggV, yggW
Mixed, incl. N-methyltransferase activity, and Sulfur relay system: ybiN, yccK, ycfC, ycfB, nudJ, ymfC, ycgL, sohB, yciK, yohC, yohD, yqcA, truC, yqcC, fldB, cptA, ygfY, yqiB, ygjO, ygjP, yheL, yheM, yheN, yheO, yhhF, yhiQ, prlC, yhiR, trmA, yjaE, yjjT
Mixed, incl. Sulfur relay system, and RNA pseudouridylate synthase: yccK, ycfC, ycfB, nudJ, ymfC, ycgL, sohB, yciK, yohC, yohD, yqcA, truC, yqcC, fldB, cptA, ygfY, yqiB, yheL, yheM, yheN, yheO, trmA, yjaE
Sulfur relay system, and RNA pseudouridylate synthase: yccK, ycfC, ycfB, nudJ, ymfC, ycgL, yheL, yheM, yheN, yheO
DsrE/DsrF-like family, and Thiamine biosynthesis protein (ThiI): yccK, ycfB, yheL, yheM, yheN
Mixed, incl. Serine dehydrogenase proteinase, and SNARE associated Golgi protein: sohB, yciK, yohC, yohD, cptA, ygfY, yqiB, yjaE
rRNA (guanine-N2-)-methyltransferase activity, and rRNA (adenine-N6-)-methyltransferase activity: ybiN, ygjO, ygjP, yhhF, yhiQ, prlC, yhiR, yjjT
tRNA aminoacylation: ileS, yadB, proS, cysS, leuS, glnS, serS, asnS, tyrS, pheT, pheS, thrS, aspS, argS, metG, gltX, yfgM, hisS, alaS, lysS, trpS, lysU, valS
Mostly uncharacterized, incl. Alpha/beta hydrolase fold, and Glucan biosynthetic process: tsaA, yafJ, yaiI, ybfF, pqiA, pqiB, ymbA, rlmI, mdoG, mdoH, yceK, ycgN, hlyE, ydcG, Z2296, ydcJ, Z2298, slyB, slyA, ydhI, ydhJ, ydhK, yebS, yebT, yebU, yebV, yebW, yffB, ypfH, ypfI, ypfJ, ygcA, yqiA, yheS, yheT, yheU, prkB, yhiN, pitA, yihE, yjbD, yjfP
Mostly uncharacterized, incl. Alpha/beta hydrolase fold, and MlaD protein: tsaA, yafJ, yaiI, ybfF, pqiA, pqiB, ymbA, rlmI, ycgN, yebS, yebT, yebU, yebV, yebW, yffB, ypfH, ypfI, ypfJ, ygcA, yqiA, yheS, yheT, yheU, prkB, yhiN, pitA, yihE, yjbD, yjfP
Mixed, incl. Alpha/beta hydrolase fold, and MlaD protein: ybfF, pqiA, pqiB, ymbA, rlmI, ycgN, yebS, yebT, yebU, yebV, yebW, ypfH, ypfI, ypfJ, ygcA, yqiA, yheS, yheT, yheU, prkB, yjbD, yjfP
Mixed, incl. MlaD protein, and Paraquat-inducible protein A: ybfF, pqiA, pqiB, ymbA, rlmI, yebS, yebT, yebU, yebV, yebW, ypfH, ypfI, ypfJ, ygcA, yqiA, yjfP
Mixed, incl. MlaD protein, and Paraquat-inducible protein A: pqiA, pqiB, ymbA, rlmI, yebS, yebT, yebU, yebV, yebW, ygcA
MlaD protein, and Paraquat-inducible protein A: pqiA, pqiB, ymbA, yebS, yebT
tRNA aminoacylation: ileS, proS, cysS, leuS, glnS, serS, asnS, tyrS, thrS, argS, metG, gltX, alaS, lysS, trpS, lysU, valS
rRNA (cytosine) methyltransferase activity, and TRAM domain: rlmI, yebU, yebV, yebW, ygcA
Mixed, incl. Alpha/beta hydrolase fold, and Dienelactone hydrolase family: ybfF, ypfH, ypfI, ypfJ, yqiA, yjfP
tRNA aminoacylation: ileS, proS, leuS, glnS, asnS, argS, metG, gltX, lysS, lysU
Mixed, incl. Phosphoribulokinase / Uridine kinase family, and Alpha/beta hydrolase fold: ycgN, yheS, yheT, yheU, prkB, yjbD
Mixed, incl. ArsC family, and Phosphotransferase enzyme family: tsaA, yafJ, yaiI, yffB, yhiN, pitA, yihE
aminoacyl-tRNA editing activity, and arginyl-tRNA aminoacylation: ileS, proS, leuS, argS, lysS
Mixed, incl. Domain of unknown function (DUF1338), and Glucan biosynthetic process: mdoG, mdoH, yceK, hlyE, ydcG, Z2296, ydcJ, Z2298, slyB, slyA, ydhI, ydhJ, ydhK
Domain of unknown function (DUF1338), and Glucan biosynthetic process: mdoG, mdoH, yceK, ydcG, Z2296, ydcJ, Z2298, slyB
Mixed, incl. Host membrane, and Helix_turn_helix multiple antibiotic resistance protein: hlyE, slyA, ydhI, ydhJ, ydhK
Mixed, incl. Transposase IS200 like, and Acylphosphatase activity: yafL, yafM, yccX, yccA, yncH, yncG, ansP, yjbM, yjbN, yjbO
Mixed, incl. Transposase IS200 like, and Glutathione S-transferase, N-terminal domain: yafL, yafM, yncH, yncG, ansP
